Mitotic G2-G2/M phases

Organism: Schizosaccharomyces pombe
Source: Reactome R-SPO-453274

Inferred computationally, by protein orthology, from the curated human pathway; names of forms and residue numbers follow that pathway's proteins.

References, PMID: 23141205, 25128564, 11719058

Part of: Cell Cycle, Mitotic
Sub-pathways:
- G2/M Transition

Members (sub-pathways included) (15): ark1, cdc25, cul1, mik1, paa1, pab1, plo1, ppa1, ppa2, ppe1, ppm1, ppm2, rbx1, skp1, wee1